# Proteoglycans in cancer - Mastomys coucha (southern multimammate mouse)
KEGG pathway mcoc05205
Organism: Mastomys coucha (southern multimammate mouse) (Eukaryotes > Animals > Mammals > Rodents)
Derived from the reference map by orthology, which does not show that the pathway is active here.
Class: Human Diseases > Cancer: overview

Many proteoglycans (PGs) in the tumor microenvironment have been shown to be key macromolecules that contribute to biology of various types of cancer including proliferation, adhesion, angiogenesis and metastasis, affecting tumor progress. The four main types of proteoglycans include hyaluronan (HA), which does not occur as a PG but in free form, heparan sulfate proteoglycans (HSPGs), chondroitin sulfate proteoglycans (CSPGs), dematan sulfate proteoglycans (DSPG) and keratan sulfate proteoglycans (KSPGs). Among these proteoglycans such as HA, acting with CD44, promotes tumor cell growth and migration, whereas other proteoglycans such as syndecans (-1~-4), glypican (-1, -3) and perlecan may interact with growth factors, cytokines, morphogens and enzymes through HS chains, also leading to tumor growth and invasion. In contrast, some of the small leucine-rich proteolgycans, such as decorin and lumican, can function as tumor repressors, and modulate the signaling pathways by the interaction of their core proteins and multiple receptors.

[Interactions and regulation (reference wiring, genes placed by orthology)]
Hpse/Hpse2 changes state to Sdc1.
Sdc1 indirectly activates Mapk6/Mapk1/Mapk3 by phosphorylation.
Mapk6/Mapk1/Mapk3 indirectly induces expression of Mmp9, Plau and Plaur.
Mmp9 inhibits Sdc1.
Erbb2 activates Grb2.
Erbb2 binds Cd44.
Cd44 activates Vav1/Vav2/Vav3.
Cd44 binds Hyaluronic acid.
Vav1/Vav2/Vav3 activates Rac1.
Grb2 indirectly activates Kras group (Kras, Nras, Rras, Rras2, Mras).
Kras group activates Braf/Raf1/Araf.
Braf/Raf1/Araf activates Map2k1/Map2k2 by phosphorylation.
Map2k1/Map2k2 activates Mapk6/Mapk1/Mapk3 by phosphorylation.
Src activates Hcls1/Cttn/116086505 [CTTN] by phosphorylation.
Col1a1/Col1a2 activates Itga2/Itgb1.
Vtn activates Itgav/Itgb3.
Vtn binds Heparan sulfate.
Heparan sulfate binds Itga2/Itgb1.
Sdc1 activates Itgav/Itgb3.
Cd44 binds Cdc42 and Iqgap1.
Iqgap1 activates Mapk6/Mapk1/Mapk3.
Mapk6/Mapk1/Mapk3 phosphorylates Elk1 and Esr1.
Esr1 induces expression of Ccnd1.
Elk1 induces expression of Ccnd1.
Cdc42 activates Pak1.
Pak1 binds Flna and Tiam1.
Tiam1 activates Rac1.
Rac1 acts indirectly on Pak1.
The complex of Cdc42 + Iqgap1 binds Actb/Actg1/116099290 [ACTB_G1].
Fn1 binds Heparan sulfate.
Fn1 activates Itgav/Itgb5.
Binding domain for HGF in heparin/heparan sulfate binds Hgf.
Hgf activates Met.
Met activates Gab1 and Grb2.
Braf/Raf1/Araf indirectly activates Mapk6/Mapk1/Mapk3 by phosphorylation.
Gab1 activates Pik3cb group (Pik3cb, Pik3ca, Pik3cd, Pik3r2, Pik3r1, Pik3r3).
Pik3cb group indirectly activates Akt1/Akt2/Akt3 by phosphorylation.
Cd44 activates Tiam1, Arhgef1 and Arhgef12.
Arhgef12 activates Rhoa/116076329 [RHOA].
Rhoa/116076329 [RHOA] activates Plce1.
Plce1 acts indirectly on Itpr1/Itpr2/Itpr3.
Itpr1/Itpr2/Itpr3 indirectly activates Camk2b group (Camk2b, Camk2g, Camk2a, Camk2d).
Camk2b group phosphorylates Flna.
Arhgef1 binds Rhoa/116076329 [RHOA].
Rhoa/116076329 [RHOA] binds Rock1/Rock2.
Rock1/Rock2 acts indirectly on Ank1/Ank2/Ank3.
Rock1/Rock2 activates Gab1, Slc9a1 and Ppp1cb group (Ppp1cb, Ppp1ca, Ppp1cc, Ppp1r12a, Ppp1r12b, Ppp1r12c) by phosphorylation.
Ank1/Ank2/Ank3 binds Tiam1.
Fn1 activates Itga5/Itgb1 and Sdc2.
Sdc2 activates Ezr, Rdx and Msn.
Ezr activates Actb/Actg1/116099290 [ACTB_G1].
Msn activates Actb/Actg1/116099290 [ACTB_G1].
Rdx activates Actb/Actg1/116099290 [ACTB_G1].
Sdc1 activates Wnt1.
Wnt1 activates Fzd2 group (Fzd2, Fzd3, Fzd4, Fzd8, Fzd5, Fzd6, Fzd7, Fzd1, Fzd10, Fzd9).
Fzd2 group indirectly activates Ctnnb1.
Cd44 binds Ank1/Ank2/Ank3.
Ank1/Ank2/Ank3 activates Itpr1/Itpr2/Itpr3.
Cd44 binds Nanog and Twist1/Twist2.
Nanog binds the complex of Ddx5 + Drosha and Stat3.
Fn1 binds Binding domain for FGF2 in heparin/heparan sulfate.
Fn1 activates Sdc4.
Binding domain for FGF2 in heparin/heparan sulfate binds Fgf2.
Fgf2 activates Fgfr1.
Fgfr1 activates Frs2 and Plcg1/Plcg2.
Plcg1/Plcg2 indirectly activates Prkca/Prkcb/Prkcg.
Frs2 indirectly activates the complex of Grb2 + Ptpn11.
The complex of Grb2 + Ptpn11 activates Sos1/Sos2.
Sos1/Sos2 activates Kras group.
Kras group indirectly activates Mapk6/Mapk1/Mapk3 by phosphorylation.
Itga5/Itgb1 activates Src.
Src activates Ptk2.
Sdc4 activates Prkca, Nudt16l1, Pxn and Ptk2.
The complex of Egfr + Cav1/Cav2/Cav3 acts indirectly on Cd63.
Binding domain for FGF2 in heparin/heparan sulfate binds Hbegf.
Fgfr1 indirectly activates Mapk6/Mapk1/Mapk3 by phosphorylation.
Hbegf activates Egfr.
Egfr indirectly activates Mapk6/Mapk1/Mapk3 by phosphorylation.
Gpc1 activates Hbegf and Fgf2.
Dcn binds Igf1, Egfr, the complex of Tlr2 + Tlr4, Erbb2/Erbb3/Erbb4 and Met.
Dcn inhibits Tgfb1.
Igf1 binds Igf1r.
Igf1r activates Pik3cb group by phosphorylation.
Pik3cb group indirectly activates Pdpk1.
Akt1/Akt2/Akt3 indirectly activates Mtor.
Mtor activates Rps6kb1/Rps6kb2 by phosphorylation.
Rps6kb1/Rps6kb2 activates the complex of Eif4b + Rps6.
Pdpk1 indirectly activates Rps6kb1/Rps6kb2.
Egfr indirectly activates Casp3 and Mapk6/Mapk1/Mapk3.
Mapk6/Mapk1/Mapk3 indirectly induces expression of Cdkn1a.
Erbb2/Erbb3/Erbb4 indirectly inhibits Ctnnb1, Myc and Hif1a.
Myc induces expression of Tfap4.
Tfap4 inhibits Cdkn1a.
Ctnnb1 induces expression of 116074720 [VEGFA].
Hif1a induces expression of 116074720 [VEGFA].
The complex of Tlr2 + Tlr4 indirectly induces expression of Pdcd4, Tnf and Il12b.
Met binds Cbl.
Cbl indirectly inhibits Myc, Ctnnb1 and Hif1a.
Cbl indirectly induces expression of Timp3 and Thbs1.
Thbs1 inhibits Mmp2 and Mmp9.
Mmp2 inhibits 116074720 [VEGFA].
116074720 [VEGFA] inhibits Kdr.
Mmp9 inhibits 116074720 [VEGFA].
Timp3 inhibits Mmp2 and Mmp9.
Heparan sulfate binds Wnt1 group (Wnt1, Wnt2b, Wnt2, Wnt3, Wnt3a, Wnt4, Wnt5a, Wnt5b, Wnt6, Wnt7b, Wnt7a, Wnt8a, Wnt8b, Wnt9a, Wnt10b, Wnt10a, Wnt11, Wnt16).
Wnt1 group activates Fzd2 group.
Gpc3 activates Igf2 and Wnt1 group.
Igf2 activates Igf1r.
Igf1r indirectly activates Mapk6/Mapk1/Mapk3 by phosphorylation.
Shh/Ihh binds Heparan sulfate.
Shh/Ihh activates Gpc3.
Shh/Ihh dissociates from Ptch1.
Ptch1 binds Smo.
Lum activates Faslg.
Lum inhibits Mdm2 and Tgfb2.
Faslg activates Fas.
Tgfb2 indirectly activates Smad2 by phosphorylation.
Mdm2 inhibits Tp53.
Hspg2 activates Itga2/Itgb1 and 116074720 [VEGFA].
Hspg2 changes state to Hspg2.
Itga2/Itgb1 activates Ptpn6 and Prkaca/Prkacb.
Ptpn6 inhibits Kdr by dephosphorylation.
Prkaca/Prkacb activates Ptk2 by phosphorylation.
Ptk2 activates Mapk13 group (Mapk13, Mapk14, Mapk11, Mapk12).
Mapk13 group activates Hspb2 by phosphorylation.
116074720 [VEGFA] activates Kdr.
Heparan sulfate binds 116074720 [VEGFA].

[Genes]
Wnt2b (116093560): protein Wnt-2b isoform X1 [K00182]
Wnt2 (116098605): protein Wnt-2 [K00182]
Wnt3 (116077475): proto-oncogene Wnt-3 [K00312]
Wnt3a (116078862): protein Wnt-3a [K00312]
Wnt4 (116096876): protein Wnt-4 [K00408]
Wnt5a (116084455): protein Wnt-5a isoform X1 [K00444]
Wnt5b (116099495): protein Wnt-5b [K00444]
Wnt6 (116088584): protein Wnt-6 [K00445]
Wnt7b (116077324): protein Wnt-7b isoform X1 [K00572]
Wnt7a (116099270): protein Wnt-7a [K00572]
Wnt8a (116087814): protein Wnt-8a [K00714]
Wnt8b (116103897): protein Wnt-8b [K00714]
Pik3cb (116073929): phosphatidylinositol 4,5-bisphosphate 3-kinase catalytic subunit beta isoform isoform X1 [K00922; EC 2.7.1.153]
Pik3ca (116095058): phosphatidylinositol 4,5-bisphosphate 3-kinase catalytic subunit alpha isoform isoform X1 [K00922; EC 2.7.1.153]
Pik3cd (116097037): phosphatidylinositol 4,5-bisphosphate 3-kinase catalytic subunit delta isoform isoform X1 [K00922; EC 2.7.1.153]
Wnt9a (116078860): protein Wnt-9a isoform X1 [K01064]
Plcg1 (116091317): 1-phosphatidylinositol 4,5-bisphosphate phosphodiesterase gamma-1 isoform X1 [K01116; EC 3.1.4.11]
Plau (116085054): urokinase-type plasminogen activator [K01348; EC 3.4.21.73]
Wnt10b (116079174): protein Wnt-10b [K01357]
Wnt10a (116088586): protein Wnt-10a isoform X1 [K01357]
116081960: cathepsin 7-like [K01365; EC 3.4.22.15]
116082097: cathepsin 7-like [K01365; EC 3.4.22.15]
116082227: cathepsin L1 [K01365; EC 3.4.22.15]
Wnt11 (116102613): protein Wnt-11 isoform X1 [K01384]
Mmp2 (116069868): 72 kDa type IV collagenase [K01398; EC 3.4.24.24]
Mmp9 (116092533): matrix metalloproteinase-9 [K01403; EC 3.4.24.35]
Wnt16 (116098622): protein Wnt-16 [K01558]
Ctnnb1 (116073724): catenin beta-1 [K02105]
Casp3 (116069240): caspase-3 [K02187; EC 3.4.22.56]
Fzd2 (116078405): frizzled-2 isoform X1 [K02235]
Fzd3 (116085420): frizzled-3 isoform X1 [K02329]
Fzd4 (116102539): frizzled-4 [K02354]
Fzd8 (116086824): frizzled-8 [K02375]
Fzd5 (116088518): frizzled-5 [K02375]
Fzd6 (116081996): frizzled-6 [K02376]
Fzd7 (116088479): frizzled-7 [K02432]
Fzd1 (116097454): frizzled-1 [K02432]
Pik3r2 (116069491): phosphatidylinositol 3-kinase regulatory subunit beta [K02649]
Pik3r1 (116083721): phosphatidylinositol 3-kinase regulatory subunit alpha isoform X1 [K02649]
Pik3r3 (116096465): phosphatidylinositol 3-kinase regulatory subunit gamma isoform X1 [K02649]
Prkca (116076783): protein kinase C alpha type isoform X1 [K02677; EC 2.7.11.13]
Fzd10 (116068468): frizzled-10 [K02842]
Fzd9 (116070947): frizzled-9 [K02842]
Rps6 (116096209): 40S ribosomal protein S6 [K02991]
Sos1 (116080813): son of sevenless homolog 1 [K03099]
Sos2 (116080934): son of sevenless homolog 2 isoform X1 [K03099]
Tnf (116074547): tumor necrosis factor isoform X1 [K03156]
Wnt1 (116082044): proto-oncogene Wnt-1 [K03209]
Eif4b (116081007): eukaryotic translation initiation factor 4B [K03258]
Drosha (116083684): ribonuclease 3 isoform X1 [K03685; EC 3.1.26.3]
Plaur (116101802): urokinase plasminogen activator surface receptor [K03985]
Prkaca (116069698): cAMP-dependent protein kinase catalytic subunit alpha isoform X1 [K04345; EC 2.7.11.11]
Prkacb (116093928): cAMP-dependent protein kinase catalytic subunit beta isoform X1 [K04345; EC 2.7.11.11]
Egfr (116071392): epidermal growth factor receptor [K04361; EC 2.7.10.1]
Fgfr1 (116069056): fibroblast growth factor receptor 1 isoform X1 [K04362; EC 2.7.10.1]
Grb2 (116076719): growth factor receptor-bound protein 2 [K04364]
Braf (116098774): serine/threonine-protein kinase B-raf isoform X1 [K04365; EC 2.7.11.1]
Raf1 (116099433): RAF proto-oncogene serine/threonine-protein kinase isoform X1 [K04366; EC 2.7.11.1]
Map2k1 (116073764): dual specificity mitogen-activated protein kinase kinase 1 [K04368; EC 2.7.12.2]
Map2k2 (116076013): dual specificity mitogen-activated protein kinase kinase 2 isoform X1 [K04369; EC 2.7.12.2]
Mapk6 (116073648): mitogen-activated protein kinase 6 [K04371; EC 2.7.11.24]
Mapk1 (116085641): mitogen-activated protein kinase 1 [K04371; EC 2.7.11.24]
Mapk3 (116102969): mitogen-activated protein kinase 3 [K04371; EC 2.7.11.24]
Elk1 (116073994): ETS domain-containing protein Elk-1 [K04375]
Myc (116082253): myc proto-oncogene protein [K04377]
Faslg (116070785): tumor necrosis factor ligand superfamily member 6 [K04389]
Fas (116103761): tumor necrosis factor receptor superfamily member 6 [K04390]
Rac1 (116068714): ras-related C3 botulinum toxin substrate 1 [K04392]
Cdc42 (116096877): cell division control protein 42 homolog isoform X1 [K04393]
Pak1 (116102599): serine/threonine-protein kinase PAK 1 [K04409; EC 2.7.11.1]
Flna (116086142): filamin-A isoform X1 [K04437]
Mapk13 (116075101): mitogen-activated protein kinase 13 [K04441; EC 2.7.11.24]
Mapk14 (116075516): mitogen-activated protein kinase 14 isoform X1 [K04441; EC 2.7.11.24]
Mapk11 (116077765): mitogen-activated protein kinase 11 isoform X1 [K04441; EC 2.7.11.24]
Mapk12 (116077791): mitogen-activated protein kinase 12 isoform X1 [K04441; EC 2.7.11.24]
Tp53 (116077116): cellular tumor antigen p53 isoform X1 [K04451]
Akt1 (116079779): RAC-alpha serine/threonine-protein kinase [K04456; EC 2.7.11.1]
Akt2 (116101889): RAC-beta serine/threonine-protein kinase [K04456; EC 2.7.11.1]
Akt3 (116104026): RAC-gamma serine/threonine-protein kinase isoform X1 [K04456; EC 2.7.11.1]
Smad2 (116087365): mothers against decapentaplegic homolog 2 isoform X1 [K04500]
Ccnd1 (116103285): G1/S-specific cyclin-D1 isoform X1 [K04503]
Rhoa (116073981): transforming protein RhoA [K04513]
116076329: LOW QUALITY PROTEIN: transforming protein RhoA-like [K04513]
Rock1 (116086826): rho-associated protein kinase 1 isoform X1 [K04514; EC 2.7.11.39]
Camk2b (116069264): calcium/calmodulin-dependent protein kinase type II subunit beta isoform X1 [K04515; EC 2.7.11.17]
Camk2g (116084777): calcium/calmodulin-dependent protein kinase type II subunit gamma isoform X1 [K04515; EC 2.7.11.17]
Camk2a (116087223): calcium/calmodulin-dependent protein kinase type II subunit alpha isoform X1 [K04515; EC 2.7.11.17]
Camk2d (116093748): calcium/calmodulin-dependent protein kinase type II subunit delta isoform X1 [K04515; EC 2.7.11.17]
Dcn (116075853): decorin [K04660]
Rps6kb1 (116079205): ribosomal protein S6 kinase beta-1 isoform X1 [K04688; EC 2.7.11.1]
Rps6kb2 (116103319): ribosomal protein S6 kinase beta-2 isoform X1 [K04688; EC 2.7.11.1]
Stat3 (116076801): signal transducer and activator of transcription 3 isoform X1 [K04692]
Cbl (116073545): E3 ubiquitin-protein ligase CBL isoform X1 [K04707; EC 2.3.2.27]
Itpr1 (116099362): inositol 1,4,5-trisphosphate receptor type 1 isoform X1 [K04958]
Itpr2 (116099798): inositol 1,4,5-trisphosphate receptor type 2 [K04959]
Itpr3 (116075536): inositol 1,4,5-trisphosphate receptor type 3 isoform X1 [K04960]
Erbb2 (116077605): receptor tyrosine-protein kinase erbB-2 isoform X1 [K05083; EC 2.7.10.1]
Erbb3 (116076169): receptor tyrosine-protein kinase erbB-3 isoform X1 [K05084; EC 2.7.10.1]
Erbb4 (116088530): receptor tyrosine-protein kinase erbB-4 isoform X1 [K05085; EC 2.7.10.1]
Igf1r (116102373): insulin-like growth factor 1 receptor isoform X1 [K05087; EC 2.7.10.1]
Kdr (116071284): vascular endothelial growth factor receptor 2 [K05098; EC 2.7.10.1]
Met (116098601): hepatocyte growth factor receptor isoform X1 [K05099; EC 2.7.10.1]
Il12b (116077653): interleukin-12 subunit beta [K05425]
116074720: vascular endothelial growth factor A [K05448]
Igf1 (116076407): insulin-like growth factor I isoform X1 [K05459]
Hgf (116097489): hepatocyte growth factor isoform X1 [K05460]
Actb (116068700): actin, cytoplasmic 1 [K05692]
Actg1 (116078777): actin, cytoplasmic 2 [K05692]
116099290: actin-85C-like [K05692]
Ptpn6 (116099571): tyrosine-protein phosphatase non-receptor type 6 isoform X1 [K05697; EC 3.1.3.48]
Src (116091289): proto-oncogene tyrosine-protein kinase Src isoform X1 [K05704; EC 2.7.10.2]
Fn1 (116088545): fibronectin isoform X1 [K05717]
Itgb1 (116070458): integrin beta-1 [K05719]
Ptk2 (116073569): focal adhesion kinase 1 isoform X1 [K05725; EC 2.7.10.2]
Vav1 (116074581): proto-oncogene vav isoform X1 [K05730]
Vav2 (116089883): guanine nucleotide exchange factor VAV2 isoform X1 [K05730]
Vav3 (116093653): guanine nucleotide exchange factor VAV3 isoform X1 [K05730]
Tiam1 (116086106): T-lymphoma invasion and metastasis-inducing protein 1 isoform X1 [K05731]
Slc9a1 (116096786): sodium/hydrogen exchanger 1 isoform X1 [K05742]
Pxn (116068255): paxillin isoform X1 [K05760]
Rdx (116072668): radixin isoform X1 [K05762]
Msn (116086946): moesin [K05763]
Plcg2 (116070251): 1-phosphatidylinositol 4,5-bisphosphate phosphodiesterase gamma-2 isoform X1 [K05859; EC 3.1.4.11]
Plce1 (116103808): 1-phosphatidylinositol 4,5-bisphosphate phosphodiesterase epsilon-1 isoform X1 [K05860; EC 3.1.4.11]
Hcls1 (116085882): hematopoietic lineage cell-specific protein isoform X1 [K06106]
116086505: LOW QUALITY PROTEIN: src substrate cortactin-like [K06106]
Cttn (116101386): src substrate cortactin [K06106]
Ptch1 (116081424): protein patched homolog 1 isoform X1 [K06225]
Smo (116098671): smoothened homolog isoform X1 [K06226]
Col1a1 (116078726): collagen alpha-1(I) chain [K06236]
Col1a2 (116098542): collagen alpha-2(I) chain [K06236]
Vtn (116077245): vitronectin [K06251]
Hspg2 (116096880): basement membrane-specific heparan sulfate proteoglycan core protein [K06255]
Cd44 (116090564): CD44 antigen isoform X1 [K06256]
Sdc1 (116080200): syndecan-1 [K06257]
Ppp1cb (116079614): serine/threonine-protein phosphatase PP1-beta catalytic subunit isoform X1 [K06269; EC 3.1.3.16]
Ppp1ca (116103326): serine/threonine-protein phosphatase PP1-alpha catalytic subunit [K06269; EC 3.1.3.16]
Ppp1cc (116104637): serine/threonine-protein phosphatase PP1-gamma catalytic subunit [K06269; EC 3.1.3.16]
Ppp1r12a (116076104): protein phosphatase 1 regulatory subunit 12A isoform X1 [K06270]
Pdpk1 (116078189): 3-phosphoinositide-dependent protein kinase 1 isoform X1 [K06276; EC 2.7.11.1]
Cav1 (116098599): caveolin-1 isoform X1 [K06278]
Itga2 (116083244): integrin alpha-2 [K06481]
Itga5 (116080860): integrin alpha-5 [K06484]
Itgav (116090387): integrin alpha-V isoform X1 [K06487]
Itgb3 (116076922): integrin beta-3 [K06493]
Cd63 (116076272): CD63 antigen [K06497]
Itgb5 (116085844): integrin beta-5 isoform X1 [K06588]
Cdkn1a (116075178): cyclin-dependent kinase inhibitor 1 [K06625]
Mdm2 (116075923): E3 ubiquitin-protein ligase Mdm2 isoform X1 [K06643; EC 2.3.2.27]
Mtor (116097015): serine/threonine-protein kinase mTOR isoform X1 [K07203; EC 2.7.11.1]
Ptpn11 (116068338): tyrosine-protein phosphatase non-receptor type 11 isoform X1 [K07293; EC 3.1.3.48]
Arhgef12 (116072951): rho guanine nucleotide exchange factor 12 isoform X1 [K07532]
Kras (116099791): GTPase KRas isoform X1 [K07827]
Nras (116093530): GTPase NRas [K07828]
Rras (116102164): ras-related protein R-Ras isoform X1 [K07829]
Rras2 (116102825): ras-related protein R-Ras2 isoform X1 [K07830]
Mras (116072312): ras-related protein M-Ras [K07831]
Hpse (116067960): heparanase [K07964; EC 3.2.1.166]
Hpse2 (116103865): inactive heparanase-2 isoform X1 [K07965; EC 3.2.1.-]
Ezr (116076898): ezrin [K08007]
Gpc1 (116088784): glypican 1 [K08107]
Gpc3 (116082666): glypican 3 [K08109]
Lum (116076338): lumican [K08122]
Hif1a (116081194): hypoxia-inducible factor 1-alpha isoform X1 [K08268]
Hbegf (116087013): proheparin-binding EGF-like growth factor [K08523]
Esr1 (116078810): estrogen receptor [K08550]
Araf (116073820): serine/threonine-protein kinase A-Raf [K08845; EC 2.7.11.1]
Twist1 (116080257): twist-related protein 1 [K09069]
Twist2 (116088777): twist-related protein 2 [K09069]
Tfap4 (116084251): transcription factor AP-4 isoform X1 [K09108]
Ank2 (116093750): ankyrin-2 isoform X1 [K09255]
Ank3 (116074819): ankyrin-3 isoform X1 [K09259]
Hoxd10 (116092026): homeobox protein Hox-D10 [K09295]
Hspb2 (116073319): heat shock protein beta-2 [K09543]
Gab1 (116069645): GRB2-associated-binding protein 1 isoform X1 [K09593]
Tlr2 (116093042): toll-like receptor 2 [K10159]
Tlr4 (116096145): toll-like receptor 4 [K10160]
Nanog (116099993): homeobox protein NANOG [K10164]
Ank1 (116069020): ankyrin-1 isoform X1 [K10380]
Shh (116097591): sonic hedgehog protein [K11988]
Ihh (116089232): indian hedgehog [K11989]
Ppp1r12b (116099596): protein phosphatase 1 regulatory subunit 12B isoform X1 [K12329]
Arhgef1 (116101825): rho guanine nucleotide exchange factor 1 isoform X1 [K12330]
Frs2 (116076574): fibroblast growth factor receptor substrate 2 [K12461]
Ddx5 (116077579): probable ATP-dependent RNA helicase DDX5 [K12823; EC 5.6.2.7]
Cav2 (116098598): caveolin-2 isoform X1 [K12958]
Cav3 (116098287): caveolin-3 [K12959]
Tgfb1 (116101857): transforming growth factor beta-1 proprotein [K13375]
Tgfb2 (116068447): transforming growth factor beta-2 proprotein [K13376]
Igf2 (116103249): insulin-like growth factor II isoform X1 [K13769]
Sdc2 (116082759): syndecan-2 [K16336]
Sdc4 (116091362): syndecan-4 [K16338]
Iqgap1 (116102471): ras GTPase-activating-like protein IQGAP1 isoform X1 [K16848]
Thbs1 (116090684): thrombospondin-1 isoform X1 [K16857]
Pdcd4 (116104004): programmed cell death protein 4 [K16865]
Timp3 (116075676): metalloproteinase inhibitor 3 [K16866]
Nudt16l1 (116084398): NUDT16-like protein 1 [K16867]
Rock2 (116080601): rho-associated protein kinase 2 isoform X1 [K17388; EC 2.7.11.39]
Ppp1r12c (116101543): protein phosphatase 1 regulatory subunit 12C isoform X1 [K17457]
Fgf2 (116095116): fibroblast growth factor 2 isoform X1 [K18497]
Prkcb (116102917): protein kinase C beta type isoform X1 [K19662; EC 2.7.11.13]
Prkcg (116101512): protein kinase C gamma type isoform X1 [K19663; EC 2.7.11.13]
